fatty acid activation

Organism: Solanum lycopersicum
Source: LycoCyc Gramene table (computationally predicted pathway/genome database)

Reactions in order:
1. a long-chain fatty acid + coenzyme A + ATP => a long-chain fatty acyl-CoA + diphosphate + AMP (EC 6.2.1.3; RXN-7904)
   enzyme: long-chain-fatty-acid-CoA ligase, encoded by SGN-U567267, SGN-U585513, SGN-U573278, SGN-U570952, SGN-U588416, SGN-U569341, SGN-U578444
   enzyme: long-chain-fatty-acid-CoA ligase||long-chain-fatty-acid-CoA ligase||long-chain-fatty-acid-CoA ligase|| long-chain-fatty-acid-CoA ligase||long-chain-fatty-acid-CoA ligase, encoded by SGN-U587105, SGN-U575624, SGN-U588670, SGN-U575625, SGN-U570575, SGN-U600668
   enzyme: Putative long-chain-fatty-acid--CoA ligase, encoded by SGN-U580683

Genes (14): SGN-U567267, SGN-U587105, SGN-U575624, SGN-U585513, SGN-U573278, SGN-U570952, SGN-U588670, SGN-U575625, SGN-U570575, SGN-U588416, SGN-U569341, SGN-U578444, SGN-U600668, SGN-U580683

Identifier: PWY-5143
Synonyms: long-chain acyl-CoA synthetase pathway
Pathway class: Metabolite Activation; Fatty Acid and Lipid Biosynthesis
Evidence in the reference record: experimental

Summary (from the reference record of this pathway):
Acyl-CoA synthetases (ACS) are important in intracellular movements of fatty acids. Intracellular membranes are generally barriers of acyl-CoAs, thus fatty acid transport involves the generation of free fatty acids and subsequent activation to acyl-CoAs after crossing the membrane. Acyl-CoAs are substrates for the biosynthesis of seed storage lipids, membrane lipids, wax, cutin and suberin. In plant cells, ACS activity has been detected in plastids, oil bodies, peroxisomes, mitochondria, and the ER. The Arabidopsis genome has nine functional genes encoding acyl-CoA synthetase[PMID 12177484]. Genetic and biochemical evidence have sorted physiological roles for some of them. The plastidial LACS9 contributes to the activation of de novo synthesized fatty acids during their exporting from the chloroplast[PMID 12177483]. LACS6 and LACS7 are peroxisome-localized and are involved in fatty acids beta-oxidation (fatty acid β-oxidation II (peroxisome)) in the peroxisome[PMID 12366803]. LACS2 is required for cutin biosynthesis (cutin biosynthesis). LACS2 was shown to activate the cutin monomer 16-hydroxypalmitate[PMID 14973169]. The resulted 16-hydroxypalmitoyl-CoA is a substrate for the second hydroxylation to yield another cutin monomer 10,16-dihydroxypalmitate.
